TCA cycle in Kineococcus radiotolerans SRS30216 ATCC BAA-149

Genome GCF_000017305.1 (Actinomycetota); 10 of 16 orthologous groups present.

- GltA, Citrate synthase (COG0372; EC 2.3.3.16): KRAD_RS05400 (WP_041292719.1, 428 aa), KRAD_RS10640 (WP_012085579.1, 372 aa)
  oxaloacetate + acetyl-CoA + H2O = citrate + CoA + H(+)
- AcnA, Aconitase A (COG1048; EC 4.2.1.3): KRAD_RS03220 (WP_011981809.1, 949 aa)
  citrate = D-threo-isocitrate
- Icd, Isocitrate dehydrogenase (COG0538; EC 1.1.1.42): KRAD_RS13940 (WP_012086263.1, 404 aa)
  D-threo-isocitrate + NADP(+) = 2-oxoglutarate + CO2 + NADPH
- LeuB, Isocitrate dehydrogenase (COG0473; EC 1.1.1.42): KRAD_RS04315 (WP_041292644.1, 348 aa), KRAD_RS21555 (WP_012087821.1, 377 aa)
  D-threo-isocitrate + NADP(+) = 2-oxoglutarate + CO2 + NADPH
- SucA, 2-oxoglutarate dehydrogenase complex, dehydrogenase (E1) component (COG0567; EC 1.2.4.2): KRAD_RS04955 (WP_012084428.1, 1287 aa)
  N(6)-[(R)-lipoyl]-L-lysyl-[protein] + 2-oxoglutarate + H(+) = N(6)-[(R)-S(8)-succinyldihydrolipoyl]-L-lysyl-[protein] + CO2
- SucD, Succinyl-CoA synthetase, alpha subunit (COG0074; EC 6.2.1.5): KRAD_RS13890 (WP_012086252.1, 299 aa)
  succinate + ATP + CoA = succinyl-CoA + ADP + phosphate
- SucC, Succinyl-CoA synthetase, beta subunit (COG0045; EC 6.2.1.5): KRAD_RS13885 (WP_041292104.1, 391 aa)
  succinate + ATP + CoA = succinyl-CoA + ADP + phosphate
- SdhA, Succinate dehydrogenase, flavoprotein subunit (COG1053; EC 1.3.5.1): KRAD_RS14115 (WP_012086297.1, 610 aa)
  a quinone + succinate = fumarate + a quinol
- SdhB/FrdB, Succinate dehydrogenase, Fe-S protein subunit (COG0479; EC 1.3.5.1): KRAD_RS14110 (WP_012086296.1, 281 aa)
  a quinone + succinate = fumarate + a quinol
- FumC, Fumarase hydratase, class II (COG0114; EC 4.2.1.2): KRAD_RS05540 (WP_012084548.1, 471 aa)
  (S)-malate = fumarate + H2O
Not found in this genome: AcnB (COG1049), IcdM (COG2838), TtdA (COG1951), FumA (COG1838), Mdh (COG0039), AllD (COG2055)
